Transport, extracellular in Skermanella aerolata KACC 11604 5416T 32
Subsystem of EMBL GEMs Skermanella aerolata KACC 11604 5416T 32, a genome-scale metabolic model of Skermanella aerolata KACC 11604 5416T 32. It holds 31 reactions and 28 genes.
The model file names no subsystems; reactions are grouped by the subsystem or pathway that their identifiers have in BiGG, VMH, KEGG or MetaCyc, so a group may be only a fragment of its pathway.

1. Acetoacetate transport via proton symport
   Acetoacetate [extracellular space] + H+ [extracellular space] <-> Acetoacetate [cytosol] + H+ [cytosol]
   Genes: WP_044425461.1

2. Acetaldehyde reversible transport
   Acetaldehyde [extracellular space] <-> Acetaldehyde [cytosol]
   Genes: none (spontaneous)

3. 2 oxoglutarate reversible transport via symport
   2-Oxoglutarate [extracellular space] + H+ [extracellular space] <-> 2-Oxoglutarate [cytosol] + H+ [cytosol]
   Genes: WP_044435152.1

4. L alanine reversible transport via proton symport
   L-Alanine [extracellular space] + H+ [extracellular space] <-> L-Alanine [cytosol] + H+ [cytosol]
   Genes: WP_044430580.1 or WP_044432253.1

5. Alanine-Sodium symporter
   L-Alanine [extracellular space] + Sodium [extracellular space] -> L-Alanine [cytosol] + Sodium [cytosol]
   Genes: WP_044430580.1

6. ARGtiDF
   L-Arginine [extracellular space] <-> L-Arginine [cytosol]
   Genes: WP_044433410.1

7. Aspartate transport via proton symport (2 H)
   L-Aspartate [extracellular space] + 2 H+ [extracellular space] -> L-Aspartate [cytosol] + 2 H+ [cytosol]
   Genes: WP_044434303.1

8. Butyrate transport via proton symport, reversible
   Butyrate (n-C4:0) [extracellular space] + H+ [extracellular space] <-> Butyrate (n-C4:0) [cytosol] + H+ [cytosol]
   Genes: WP_044425461.1

9. Benzoate transport (diffusion)
   Benzoate [extracellular space] <-> Benzoate [cytosol]
   Genes: none (spontaneous)

10. Choline transport via proton symport
   Choline [extracellular space] + H+ [extracellular space] <-> Choline [cytosol] + H+ [cytosol]
   Genes: WP_044429205.1

11. CO2 transporter via diffusion
   CO2 [extracellular space] <-> CO2 [cytosol]
   Genes: none (spontaneous)

12. D lactate transport via proton symport
   H+ [extracellular space] + D-Lactate [extracellular space] <-> H+ [cytosol] + D-Lactate [cytosol]
   Genes: WP_044426702.1 or WP_044430570.1

13. Fumarate transport via proton symport (2 H)
   Fumarate [extracellular space] + 2 H+ [extracellular space] -> Fumarate [cytosol] + 2 H+ [cytosol]
   Genes: WP_044434303.1

14. Glycolate transport via proton symport, reversible
   Glycolate [extracellular space] + H+ [extracellular space] <-> Glycolate [cytosol] + H+ [cytosol]
   Genes: WP_044430570.1 or WP_084720431.1

15. Glycine reversible transport via proton symport
   Glycine [extracellular space] + H+ [extracellular space] <-> Glycine [cytosol] + H+ [cytosol]
   Genes: WP_044430580.1 or WP_044432253.1

16. H2O transport via diffusion
   H2O [extracellular space] <-> H2O [cytosol]
   Genes: WP_044435038.1 (can also be spontaneous)

17. H2St
   Hydrogen sulfide [extracellular space] <-> Hydrogen sulfide [cytosol]
   Genes: none (spontaneous)

18. L-idonate transport via proton symport, reversible, EC 3.6.3
   H+ [extracellular space] + L-Idonate [extracellular space] <-> H+ [cytosol] + L-Idonate [cytosol]
   Genes: WP_044434173.1

19. Potassium reversible transport  via proton symport
   H+ [extracellular space] + Potassium [extracellular space] -> H+ [cytosol] + Potassium [cytosol]
   Genes: WP_063772278.1 or WP_084720955.1 or (WP_052831230.1 and WP_084720955.1)

20. L lactate reversible transport via proton symport
   H+ [extracellular space] + L-Lactate [extracellular space] <-> H+ [cytosol] + L-Lactate [cytosol]
   Genes: WP_044430570.1 or WP_084720431.1

21. LYStiDF
   L-Lysine [extracellular space] <-> L-Lysine [cytosol]
   Genes: WP_044433410.1

22. Malate transport via proton symport (2 H)
   2 H+ [extracellular space] + L-Malate [extracellular space] -> 2 H+ [cytosol] + L-Malate [cytosol]
   Genes: WP_044434303.1

23. Sodium proton antiporter  HNA is 11
   Sodium [cytosol] + H+ [extracellular space] -> H+ [cytosol] + Sodium [extracellular space]
   Genes: WP_044429165.1 or WP_044432953.1 or WP_044434628.1 or WP_044434630.1 or WP_044434632.1 or WP_044434634.1 or WP_044434671.1 or WP_044434675.1 or WP_063772337.1

24. Ammonia reversible transport
   Ammonium [extracellular space] <-> Ammonium [cytosol]
   Genes: none (spontaneous)

25. O2 transport  diffusion
   O2 [extracellular space] <-> O2 [cytosol]
   Genes: none (spontaneous)

26. Ornithine transport via diffusion
   Ornithine [extracellular space] <-> Ornithine [cytosol]
   Genes: WP_044433410.1

27. Phosphate reversible transport via symport
   H+ [extracellular space] + Phosphate [extracellular space] <-> H+ [cytosol] + Phosphate [cytosol]
   Genes: WP_084720545.1

28. Pantothenate sodium symporter
   Sodium [extracellular space] + (R)-Pantothenate [extracellular space] <-> Sodium [cytosol] + (R)-Pantothenate [cytosol]
   Genes: WP_044431317.1

29. L proline reversible transport via proton symport
   H+ [extracellular space] + L-Proline [extracellular space] <-> H+ [cytosol] + L-Proline [cytosol]
   Genes: WP_044431169.1

30. SO4t4 2
   2 Sodium [extracellular space] + Sulfate [extracellular space] -> 2 Sodium [cytosol] + Sulfate [cytosol]
   Genes: WP_044432785.1

31. Succinate transport via proton symport (2 H)
   2 H+ [extracellular space] + Succinate [extracellular space] -> 2 H+ [cytosol] + Succinate [cytosol]
   Genes: WP_044434303.1

Genes: WP_044425461.1, WP_044435152.1, WP_044430580.1, WP_044432253.1, WP_044433410.1, WP_044434303.1, WP_044429205.1, WP_044426702.1, WP_044430570.1, WP_084720431.1, WP_044435038.1, WP_044434173.1, WP_063772278.1, WP_084720955.1, WP_052831230.1, WP_044429165.1, WP_044432953.1, WP_044434628.1, WP_044434630.1, WP_044434632.1, WP_044434634.1, WP_044434671.1, WP_044434675.1, WP_063772337.1, WP_084720545.1, WP_044431317.1, WP_044431169.1, WP_044432785.1